Tyrosine metabolism in unclassified Catabacter (metagenomic species pangenome msp_0613)
Subsystem of Gut microbiome atlas model msp_0613, a genome-scale metabolic model of unclassified Catabacter (metagenomic species pangenome msp_0613). It holds 7 reactions.
The model file names no subsystems; reactions are grouped by the subsystem or pathway that their identifiers have in BiGG, VMH, KEGG or MetaCyc, so a group may be only a fragment of its pathway.

1. 3-Fumarylpyruvate acylhydrolase (rxn00801), EC 3.7.1.5
   H2O + 3-Fumarylpyruvate → Pyruvate + H+ + Fumarate  (cytosol)

2. 4-Hydroxyphenylacetate:CoA ligase (AMP-forming) (rxn01946), EC 6.2.1.30, 6.2.1.-
   ATP + CoA + H+ + 4-Hydroxyphenylacetate → PPi + AMP + 4-Hydroxyphenylacetyl-CoA  (cytosol)

3. 5-Oxopent-3-ene-1,2,5-tricarboxylate carboxy-lyase (rxn03041), EC 4.1.1.68
   H+ + 5-Carboxy-2-oxohept-3-enedioate → CO2 + 2-Hydroxyhepta-2,4-dienedioate  (cytosol)

4. rxn02885, EC 5.3.3.-
   2-Hydroxyhepta-2,4-dienedioate → 2-Oxohept-3-enedioate  (cytosol)

5. 5-carboxymethyl-2-hydroxymuconic-semialdehyde:NAD+ oxidoreductase (rxn03055), EC 1.2.1.45, 1.2.1.60
   H2O + NAD + 5-Carboxymethyl-2-hydroxymuconic semialdehyde → NADH + 2 H+ + 5-Carboxymethyl-2-hydroxymuconate  (cytosol)

6. 5-Carboxymethyl-2-hydroxymuconic-semialdehyde:NADP+ oxidoreductase (rxn03056), EC 1.2.1.45
   H2O + NADP + 5-Carboxymethyl-2-hydroxymuconic semialdehyde → NADPH + 2 H+ + 5-Carboxymethyl-2-hydroxymuconate  (cytosol)

7. 3,4-Dihydroxyphenylethyleneglycol:NAD+ oxidoreductase (rxn03333), EC 1.1.1.1
   NADH + H+ + 3,4-Dihydroxymandelaldehyde → NAD + 3,4-Dihydroxyphenylethyleneglycol  (cytosol)